Isopentenyl diphosphate biosynthesis via mevalonate pathway in Botrytis hyacinthi

Class: Isoprenoid biosynthesis. Proteins placed by automatic annotation (unreviewed entries).

Sub-pathway: isopentenyl diphosphate from (R)-mevalonate
Step 1 of 3: mevalonate kinase (EC 2.7.1.36). Genes: BHYA_0037g00390 (A0A4Z1GZC9)
  (R)-mevalonate + ATP = (R)-5-phosphomevalonate + ADP + H(+) [RHEA:17065]
Step 2 of 3: phosphomevalonate kinase (EC 2.7.4.2). Genes: BHYA_0248g00170 (A0A4Z1GE61)
  (R)-5-phosphomevalonate + ATP = (R)-5-diphosphomevalonate + ADP [RHEA:16341]
Step 3 of 3: diphosphomevalonate decarboxylase (EC 4.1.1.33). Genes: BHYA_0190g00040 (A0A4Z1GLG1)
  (R)-5-diphosphomevalonate + ATP = isopentenyl diphosphate + ADP + CO2 + phosphate [RHEA:23732]
